Tetrahydrofolate interconversion in Pseudomonas floridensis

Class: One-carbon metabolism. Proteins placed by automatic annotation (unreviewed entries).

Member: glycine hydroxymethyltransferase (EC 2.1.2.1). Genes: glyA (BZK31_12330, A0A1X0N6C7), glyA (BZK31_03165, A0A1X0NBH3)
  (6R)-5,10-methylene-5,6,7,8-tetrahydrofolate + glycine + H2O = (6S)-5,6,7,8-tetrahydrofolate + L-serine [RHEA:15481]
Member: methylenetetrahydrofolate reductase (NADH) (EC 1.5.1.54); methylenetetrahydrofolate reductase [NAD(P)H] (EC 1.5.1.20). Genes: BZK31_15675 (A0A1X0N432)
  (6S)-5-methyl-5,6,7,8-tetrahydrofolate + NAD(+) = (6R)-5,10-methylene-5,6,7,8-tetrahydrofolate + NADH + H(+) [RHEA:19821]
Member: methenyltetrahydrofolate cyclohydrolase (EC 3.5.4.9); methylenetetrahydrofolate dehydrogenase (NADP(+)) (EC 1.5.1.5). Genes: folD (BZK31_25285, A0A1X0MZ46)
  (6R)-5,10-methenyltetrahydrofolate + H2O = (6R)-10-formyltetrahydrofolate + H(+) [RHEA:23700]
  (6R)-5,10-methylene-5,6,7,8-tetrahydrofolate + NADP(+) = (6R)-5,10-methenyltetrahydrofolate + NADPH [RHEA:22812]
